Pathway: Chloroalkane and chloroalkene degradation - Flavobacterium sediminis
KEGG pathway fse00625
Organism: Flavobacterium sediminis (Prokaryotes > Bacteria > Bacteroidota > Flavobacterium)
Derived from the reference map by orthology, which does not show that the pathway is active here.
Only part of this genome's gene assignments is listed here.
Class: Metabolism > Xenobiotics biodegradation and metabolism

[Reactions]
* trans-3-Chloro-2-propene-1-ol => trans-3-Chloroallyl aldehyde. trans-3-Chloro-2-propene-1-ol + NAD+ <=> trans-3-Chloroallyl aldehyde + NADH + H+ (R05233, EC 1.1.1.1). Catalysed by alcohol dehydrogenase, propanol-preferring: DI487_15690.
* cis-3-Chloro-2-propene-1-ol => cis-3-Chloroallyl aldehyde. cis-3-Chloro-2-propene-1-ol + NAD+ <=> cis-3-Chloroallyl aldehyde + NADH + H+ (R05234, EC 1.1.1.1). Catalysed by alcohol dehydrogenase, propanol-preferring: DI487_15690.
